Organism: Lactuca sativa
Source: LettuceCyc enzyme list, placed on PMN pathways by enzyme name (computationally predicted pathway/genome database)

Steps:
1. urate + NADH + H+ + dioxygen => (S)-5-hydroxyisourate + NAD+ + H2O (EC 1.14.13.113)
   enzyme: FAD-dependent urate hydroxylase, encoded by LSAT_1_V5_GN_6_67421, LSAT_1_V5_GN_8_29540
2. (S)-5-hydroxyisourate + H2O => (S)-2-oxo-4-hydroxy-4-carboxy-5-ureidoimidazoline + H+ (EC 3.5.2.17)
   enzyme: 5-hydroxyisourate hydrolase, encoded by LSAT_1_V5_GN_7_10860
3. H+ + (S)-2-oxo-4-hydroxy-4-carboxy-5-ureidoimidazoline => (S)-(+)-allantoin + CO2 (EC 4.1.1.97)
   enzyme: 5-hydroxy-2-oxo-4-ureido-2,5-dihydro-1H imidazole-5-carboxylate decarboxylase, encoded by LSAT_1_V5_GN_7_10860

Genes (3): LSAT_1_V5_GN_6_67421, LSAT_1_V5_GN_8_29540, LSAT_1_V5_GN_7_10860

This is the pathway urate conversion to allantoin II

Identifier: PWY-7394
Pathway class: Urate Degradation
Linked pathways: (S)-(+)-allantoin -> Allantoin Degradation
Evidence in the reference record: computational

Summary (from the reference record of this pathway):
Summary from MetaCyc:

The purine degradation pathway plays an important role in nitrogen metabolism in most organisms. The final product of de novo purine biosynthesis, IMP, is degraded through sequential enzymatic steps into urate, which contains a high level of nitrogen [PMID 11891236] (see purine nucleotides degradation II (aerobic)). In most organisms, including some bacteria, plants, and certain animals, urate is metabolized via a common pathway, producing the stereospecific form (S)-(+)-allantoin as the final product [PMID 16317038]. Some organisms that are not able to degrade urate include humans, apes, birds and reptiles [PMID 16462750].

It has previously been thought that allantoin is formed from urate in a single step, catalyzed by urate oxidase. However, it is now established that the process involves three different enzymes [PMID 16462750]. In the first step of the pathway urate is oxidized to (S)-5-hydroxyisourate. There are four analogous types of urate hydroxylase enzymes, all of which hydroxylate urate to (S)-5-hydroxyisourate. The first type, encoded by the G-10284 gene, was discovered in Glycine max [PMID 16593585]. The other three types are represented by the HpxO from Klebsiella pneumoniae [PMID 19260710], HpyO from Xanthomonas campestris [PMID 23760935], and PuuD from Agrobacterium tumefaciens [PMID 26349049].

(S)-5-hydroxyisourate is relatively unstable, and indeed decomposes in vitro to yield allantoin. However, this spontaneous reaction is unlikely to be physiologically relevant, because spontaneous decomposition yields racemic allantoin, while organisms contain mostly the (S)-(+)-allantoin enantiomer.

An enzyme that catalyzes the hydrolysis of the N1-C6 bond of (S)-5-hydroxyisourate, forming (S)-2-oxo-4-hydroxy-4-carboxy-5-ureidoimidazoline, has been discovered and isolated from Glycine max [PMID 10567345]. An enzyme that catalyzes the decarboxylation of (S)-2-oxo-4-hydroxy-4-carboxy-5-ureidoimidazoline to (S)-(+)-allantoin was first discovered in mouse [PMID 16462750] and eventually purified from Klebsiella pneumoniae [PMID 20826786].
